Protein modification > phosphorylation > protein aspartate phosphatase superfamily > FCP phosphatase families > subcluster J phosphatase
Cardamine hirsuta, MapMan bin assignment (PLAZA 5.0)

Identifier: 18.4.26.1.8
Parent bin: Protein modification > phosphorylation > protein aspartate phosphatase superfamily > FCP phosphatase families

Genes assigned to this bin (1):
- CARHR287310
